MapMan bin: Photosynthesis > photorespiration > serine hydroxymethyltransferase (SHM)
Species: Olea europaea
Database: MapMan bin assignment (PLAZA 5.0)
Identifier: 1.3.5
Parent bin: Photosynthesis > photorespiration

Genes assigned to this bin (6):
- Oeu011634.2
- Oeu034323.1
- Oeu049748.1
- Oeu049827.1
- Oeu050984.1
- Oeu056425.1
